L-threonine biosynthesis in Stemphylium lycopersici

Class: Amino-acid biosynthesis. Proteins placed by automatic annotation (unreviewed entries).

Sub-pathway: L-threonine from L-aspartate
Step 2 of 5: aspartate-semialdehyde dehydrogenase (EC 1.2.1.11). Genes: DDE83_000894 (A0A364NEG6)
  L-aspartate 4-semialdehyde + phosphate + NADP(+) = 4-phospho-L-aspartate + NADPH + H(+) [RHEA:24284]
Step 3 of 5: homoserine dehydrogenase (EC 1.1.1.3). Genes: DDE83_000319 (A0A364NGF1)
  L-homoserine + NADP(+) = L-aspartate 4-semialdehyde + NADPH + H(+) [RHEA:15761]
Step 4 of 5: homoserine kinase (EC 2.7.1.39). Genes: DDE83_008208 (A0A364MU25)
  L-homoserine + ATP = O-phospho-L-homoserine + ADP + H(+) [RHEA:13985]
Step 5 of 5: threonine synthase (EC 4.2.3.1). Genes: DDE83_006004 (A0A364N0B1)
  O-phospho-L-homoserine + H2O = L-threonine + phosphate [RHEA:10840]
